Xenobiotics metabolism in Loxodonta africana
Subsystem of 9785 (GEMsforTrophicLevels), a genome-scale metabolic model of Loxodonta africana. It holds 139 reactions and 82 genes.

1. HMR_6992, EC 1.14.14.1
   benzo[a]pyrene + H+ + NADPH + O2 => benzo[a]pyrene-9,10-oxide + H2O + NADP+  (cytosol)
   Genes: LOC100665901 or ENSLAFG00000025597 or ENSLAFG00000026641 or LOC100677295

2. HMR_6997
   benzo[a]pyrene-9,10-oxide => 9-hydroxybenzo[a]pyrene  (cytosol)

3. HMR_7000, EC 1.14.14.1
   9-hydroxybenzo[a]pyrene + H+ + NADPH + O2 => 9-hydroxybenzo[a]pyrene-4,5-oxide + H2O + NADP+  (cytosol)
   Genes: LOC100665901 or ENSLAFG00000025597 or ENSLAFG00000026641 or LOC100677295

4. Microsomal Epoxide Hydrolase, EC 3.3.2.9
   benzo[a]pyrene-9,10-oxide + H2O => 2 H+ + Benzo[A]Pyrene-9,10-Diol  (cytosol)
   Genes: EPHX2

5. HMR_6993, EC 1.14.14.1
   benzo[a]pyrene + H+ + NADPH + O2 => benzo[a]pyrene-7,8-oxide + H2O + NADP+  (cytosol)
   Genes: LOC100665901 or ENSLAFG00000025597 or ENSLAFG00000026641 or LOC100677295

6. HMR_6996, EC 3.3.2.9
   benzo[a]pyrene-7,8-oxide + H2O <=> benzo[a]pyrene-7,8-diol  (cytosol)
   Genes: EPHX1

7. HMR_6998, EC 2.5.1.18
   benzo[a]pyrene-7,8-diol + GSH + H+ => 7,8-dihydro-7-hydroxy-8-S-glutathionyl-benzo[a]pyrene + H2O  (cytosol)
   Genes: LOC100659524 or MGST1 or LOC100672857 or MGST2 or GSTM3 or LOC100666638 or ENSLAFG00000012835 or LOC135230781 or GSTK1 or GSTP1 or LOC100675090 or ENSLAFG00000025910 or LOC100674860 or LOC100668813 or LOC100670040

8. HMR_6999, EC 1.14.14.1
   benzo[a]pyrene-7,8-diol + H+ + NADPH + O2 => benzo[a]pyrene-7,8-dihydrodiol-9,10-oxide + H2O + NADP+  (cytosol)
   Genes: LOC100665901 or ENSLAFG00000025597 or ENSLAFG00000026641 or LOC100677295

9. HMR_6994, EC 1.14.14.1
   benzo[a]pyrene + H+ + NADPH + O2 => benzo[a]pyrene-4,5-oxide + H2O + NADP+  (cytosol)
   Genes: LOC100665901 or ENSLAFG00000025597 or ENSLAFG00000026641 or LOC100677295

10. HMR_6995, EC 2.5.1.18
   4,5-dihydro-4-hydroxy-5-S-glutathionyl-benzo[a]pyrene <=> benzo[a]pyrene-4,5-oxide + GSH + H+  (cytosol)
   Genes: LOC100659524 or MGST1 or LOC100672857 or MGST2 or GSTM3 or LOC100666638 or ENSLAFG00000012835 or LOC135230781 or GSTK1 or GSTP1 or LOC100675090 or ENSLAFG00000025910 or LOC100674860 or LOC100668813 or LOC100670040

11. Microsomal Epoxide Hydrolase, EC 3.3.2.9
   benzo[a]pyrene-4,5-oxide + H2O => 2 H+ + Benzo[A]Pyrene-4,5-Diol  (cytosol)
   Genes: EPHX2

12. HMR_7003, EC 2.5.1.18
   (1R,2S)-naphthalene 1,2-oxide + GSH => (1R)-hydroxy-(2R)-glutathionyl-1,2-dihydronaphthalene + H+  (cytosol)
   Genes: LOC100659524 or MGST1 or LOC100672857 or MGST2 or GSTM3 or LOC100666638 or ENSLAFG00000012835 or LOC135230781 or GSTK1 or GSTP1 or LOC100675090 or ENSLAFG00000025910 or LOC100674860 or LOC100668813 or LOC100670040

13. HMR_7013, EC 2.5.1.18
   (1S,2R)-naphthalene 1,2-oxide + GSH => (1S)-hydroxy-(2S)-glutathionyl-1,2-dihydronaphthalene + H+  (cytosol)
   Genes: LOC100659524 or MGST1 or LOC100672857 or MGST2 or GSTM3 or LOC100666638 or ENSLAFG00000012835 or LOC135230781 or GSTK1 or GSTP1 or LOC100675090 or ENSLAFG00000025910 or LOC100674860 or LOC100668813 or LOC100670040

14. HMR_7022, EC 2.5.1.18
   aflatoxin B1-exo-8,9-epoxide + GSH + H+ => aflatoxin B1-exo-8,9-epoxide-GSH  (cytosol)
   Genes: LOC100659524 or MGST1 or LOC100672857 or MGST2 or GSTM3 or LOC100666638 or ENSLAFG00000012835 or LOC135230781 or GSTK1 or GSTP1 or LOC100675090 or ENSLAFG00000025910 or LOC100674860 or LOC100668813 or LOC100670040

15. HMR_7029, EC 2.5.1.18
   GSH + trichloroethene => hydrochloride + S-(1,2-dichlorovinyl)glutathione  (cytosol)
   Genes: LOC100659524 or MGST1 or LOC100672857 or MGST2 or GSTM3 or LOC100666638 or ENSLAFG00000012835 or LOC135230781 or GSTK1 or GSTP1 or LOC100675090 or ENSLAFG00000025910 or LOC100674860 or LOC100668813 or LOC100670040

16. HMR_7041, EC 2.5.1.18
   bromobenzene-3,4-oxide + GSH + H+ => 3,4-dihydro-3-hydroxy-4-S-glutathionyl bromobenzene  (cytosol)
   Genes: LOC100659524 or MGST1 or LOC100672857 or MGST2 or GSTM3 or LOC100666638 or ENSLAFG00000012835 or LOC135230781 or GSTK1 or GSTP1 or LOC100675090 or ENSLAFG00000025910 or LOC100674860 or LOC100668813 or LOC100670040

17. HMR_7050, EC 2.5.1.18
   bromobenzene-2,3-oxide + GSH + H+ => 2,3-dihydro-2-S-glutathionyl-3-hydroxy bromobenzene  (cytosol)
   Genes: LOC100659524 or MGST1 or LOC100672857 or MGST2 or GSTM3 or LOC100666638 or ENSLAFG00000012835 or LOC135230781 or GSTK1 or GSTP1 or LOC100675090 or ENSLAFG00000025910 or LOC100674860 or LOC100668813 or LOC100670040

18. HMR_7079, EC 2.5.1.18
   1-nitronaphthalene-5,6-oxide + GSH + H+ => 1-nitro-5-hydroxy-6-glutathionyl-5,6-dihydronaphthalene  (cytosol)
   Genes: LOC100659524 or MGST1 or LOC100672857 or MGST2 or GSTM3 or LOC100666638 or ENSLAFG00000012835 or LOC135230781 or GSTK1 or GSTP1 or LOC100675090 or ENSLAFG00000025910 or LOC100674860 or LOC100668813 or LOC100670040

19. HMR_7080, EC 2.5.1.18
   1-nitronaphthalene-5,6-oxide + GSH + H+ => 1-nitro-5-glutathionyl-6-hydroxy-5,6-dihydronaphthalene  (cytosol)
   Genes: LOC100659524 or MGST1 or LOC100672857 or MGST2 or GSTM3 or LOC100666638 or ENSLAFG00000012835 or LOC135230781 or GSTK1 or GSTP1 or LOC100675090 or ENSLAFG00000025910 or LOC100674860 or LOC100668813 or LOC100670040

20. HMR_7083, EC 2.5.1.18
   1-nitronaphthalene-7,8-oxide + GSH + H+ => 1-nitro-7-hydroxy-8-glutathionyl-7,8-dihydronaphthalene  (cytosol)
   Genes: LOC100659524 or MGST1 or LOC100672857 or MGST2 or GSTM3 or LOC100666638 or ENSLAFG00000012835 or LOC135230781 or GSTK1 or GSTP1 or LOC100675090 or ENSLAFG00000025910 or LOC100674860 or LOC100668813 or LOC100670040

21. HMR_7084, EC 2.5.1.18
   1-nitronaphthalene-7,8-oxide + GSH + H+ => 1-nitro-7-glutathionyl-8-hydroxy-7,8-dihydronaphthalene  (cytosol)
   Genes: LOC100659524 or MGST1 or LOC100672857 or MGST2 or GSTM3 or LOC100666638 or ENSLAFG00000012835 or LOC135230781 or GSTK1 or GSTP1 or LOC100675090 or ENSLAFG00000025910 or LOC100674860 or LOC100668813 or LOC100670040

22. HMR_7089, EC 2.5.1.18
   2,2-dichloroacetaldehyde + GSH + H+ => S-(2,2-dichloro-1-hydroxy)ethyl glutathione  (cytosol)
   Genes: LOC100659524 or MGST1 or LOC100672857 or MGST2 or GSTM3 or LOC100666638 or ENSLAFG00000012835 or LOC135230781 or GSTK1 or GSTP1 or LOC100675090 or ENSLAFG00000025910 or LOC100674860 or LOC100668813 or LOC100670040

23. HMR_7092, EC 2.5.1.18
   1,1-dichloroethylene epoxide + GSH => 2-(S-glutathionyl)acetyl chloride + hydrochloride  (cytosol)
   Genes: LOC100659524 or MGST1 or LOC100672857 or MGST2 or GSTM3 or LOC100666638 or ENSLAFG00000012835 or LOC135230781 or GSTK1 or GSTP1 or LOC100675090 or ENSLAFG00000025910 or LOC100674860 or LOC100668813 or LOC100670040

24. HMR_7093, EC 2.5.1.18
   2-(S-glutathionyl)acetyl chloride + GSH => 2-(S-glutathionyl)acetyl glutathione + hydrochloride  (cytosol)
   Genes: LOC100659524 or MGST1 or LOC100672857 or MGST2 or GSTM3 or LOC100666638 or ENSLAFG00000012835 or LOC135230781 or GSTK1 or GSTP1 or LOC100675090 or ENSLAFG00000025910 or LOC100674860 or LOC100668813 or LOC100670040

25. HMR_7095
   2-(S-glutathionyl)acetyl glutathione + H2O => 2-S-glutathionyl acetate + GSH  (cytosol)

26. HMR_7097, EC 2.5.1.18
   chloroacetyl chloride + GSH => hydrochloride + S-(2-chloroacetyl)glutathione  (cytosol)
   Genes: LOC100659524 or MGST1 or LOC100672857 or MGST2 or GSTM3 or LOC100666638 or ENSLAFG00000012835 or LOC135230781 or GSTK1 or GSTP1 or LOC100675090 or ENSLAFG00000025910 or LOC100674860 or LOC100668813 or LOC100670040

27. HMR_7100, EC 2.5.1.18
   2-bromoacetaldehyde + GSH => 2 H+ + hydrobromic acid + S-(formylmethyl)glutathione  (cytosol)
   Genes: LOC100659524 or MGST1 or LOC100672857 or MGST2 or GSTM3 or LOC100666638 or ENSLAFG00000012835 or LOC135230781 or GSTK1 or GSTP1 or LOC100675090 or ENSLAFG00000025910 or LOC100674860 or LOC100668813 or LOC100670040

28. HMR_7106
   3 H+ + S-(formylmethyl)glutathione => S-(2-hydroxyethyl)glutathione  (cytosol)

29. HMR_7103
   1,2-dibromoethane + GSH => glutathione episulfonium ion + 2 H+ + 2 hydrobromic acid  (cytosol)
   Genes: LOC100659524 or MGST1 or LOC100672857 or MGST2 or GSTM3 or LOC100666638 or ENSLAFG00000012835 or LOC135230781 or GSTK1 or GSTP1 or LOC100675090 or ENSLAFG00000025910 or LOC100674860 or LOC100668813 or LOC100670040

30. HMR_7104
   glutathione episulfonium ion + H2O => S-(2-hydroxyethyl)glutathione  (cytosol)

31. HMR_7094
   2-(S-glutathionyl)acetyl chloride + H2O => 2-S-glutathionyl acetate + chloride + H+  (cytosol)

32. HMR_6535, EC 1.11.1.7
   H2O + hypochlorite <=> chloride + H+ + H2O2  (cytosol)
   Genes: EPX or PXDN or LPO or PRDX6
   Evidence: PMID 10753880

33. HMR_7001, EC 1.14.14.1
   H+ + NADPH + naphthalene + O2 => (1R,2S)-naphthalene 1,2-oxide + H2O + NADP+  (cytosol)
   Genes: LOC100665901 or ENSLAFG00000025597 or ENSLAFG00000026641 or LOC100677295

34. HMR_7004, EC 3.3.2.9
   (1R,2S)-naphthalene 1,2-oxide + H2O => 1,2-dihydronaphthalene-1,2-diol  (cytosol)
   Genes: EPHX1

35. HMR_7005, EC 1.3.1.20
   1,2-dihydronaphthalene-1,2-diol + NADP+ => H+ + NADPH + naphthalene-1,2-diol  (cytosol)
   Genes: DHDH

36. HMR_7006
   naphthalene-1,2-diol => 1,2-naphthoquinone + 2 H+  (cytosol)

37. HMR_7007
   1,2-dihydronaphthalene-1,2-diol + H+ + NADPH + O2 => 1,2-dihydroxy-3,4-epoxy-1,2,3,4-tetrahydronaphthalene + H2O + NADP+  (cytosol)

38. HMR_7008
   (1R,2S)-naphthalene 1,2-oxide => 1-naphthol  (cytosol)

39. HMR_7009
   1-naphthol + H+ + NADPH + O2 => 1,4-dihydroxynaphthalene + H2O + NADP+  (cytosol)

40. HMR_7010
   1,4-dihydroxynaphthalene => 1,4-naphthoquinone + 2 H+  (cytosol)

41. HMR_7011
   (1R,2S)-naphthalene 1,2-oxide => 2-naphthol  (cytosol)

42. HMR_7012
   2-naphthol + H+ + NADPH + O2 => H2O + NADP+ + naphthalene-1,2-diol  (cytosol)

43. HMR_7002, EC 1.14.14.1
   H+ + NADPH + naphthalene + O2 => (1S,2R)-naphthalene 1,2-oxide + H2O + NADP+  (cytosol)
   Genes: LOC100665901 or ENSLAFG00000025597 or ENSLAFG00000026641 or LOC100677295

44. HMR_7014, EC 3.3.2.9
   (1S,2R)-naphthalene 1,2-oxide + H2O => 1,2-dihydronaphthalene-1,2-diol  (cytosol)
   Genes: EPHX1

45. HMR_7015
   (1S,2R)-naphthalene 1,2-oxide => 1-naphthol  (cytosol)

46. HMR_7016
   (1S,2R)-naphthalene 1,2-oxide => 2-naphthol  (cytosol)

47. HMR_7017, EC 1.14.14.1
   aflatoxin B1 + H+ + NADPH + O2 => aflatoxin Q1 + H2O + NADP+  (cytosol)
   Genes: LOC100665901 or ENSLAFG00000025597 or ENSLAFG00000026641 or LOC100677295

48. HMR_7018, EC 1.14.14.1
   aflatoxin B1 + H+ + NADPH + O2 => aflatoxin M1 + H2O + NADP+  (cytosol)
   Genes: LOC100666189

49. HMR_7019, EC 1.14.14.1
   aflatoxin M1 + H+ + NADPH + O2 <=> aflatoxin M1-8,9-epoxide + H2O + NADP+  (cytosol)
   Genes: LOC100665901 or ENSLAFG00000025597 or ENSLAFG00000026641 or LOC100677295

50. HMR_7020, EC 1.14.14.1
   aflatoxin B1 + H+ + NADPH + O2 => aflatoxin B1-endo-8,9-epoxide + H2O + NADP+  (cytosol)
   Genes: LOC100666189

51. HMR_7021, EC 1.14.14.1
   aflatoxin B1 + H+ + NADPH + O2 => aflatoxin B1-exo-8,9-epoxide + H2O + NADP+  (cytosol)
   Genes: LOC100665901 or ENSLAFG00000025597 or ENSLAFG00000026641 or LOC100677295

52. HMR_7023, EC 3.3.2.9
   aflatoxin B1-exo-8,9-epoxide + H2O => aflatoxin B1 diol  (cytosol)
   Genes: EPHX1

53. HMR_7024
   aflatoxin B1 diol => aflatoxin B1 dialdehyde + H+  (cytosol)

54. HMR_7030, EC 1.14.14.1
   H+ + NADPH + O2 + trichloroethene => H2O + NADP+ + TAG epoxide  (cytosol)
   Genes: LOC100665901 or ENSLAFG00000025597 or ENSLAFG00000026641 or LOC100677295

55. HMR_7031
   TAG epoxide => dichloroacetyl chloride  (cytosol)

56. HMR_7032
   dichloroacetyl chloride + 2 NADPH + O2 => chloride + dichloroacetate + H2O + 2 NADP+  (cytosol)

57. HMR_7033, EC 1.14.14.1
   H+ + NADPH + O2 + trichloroethene => chloral + H2O + NADP+  (cytosol)
   Genes: LOC100665901 or ENSLAFG00000025597 or ENSLAFG00000026641 or LOC100677295

58. HMR_7034
   chloral + H2O => chloral hydrate  (cytosol)

59. HMR_7035, EC 1.2.1.5
   chloral hydrate + NAD+ => 2 H+ + NADH + trichloroacetate  (cytosol)
   Genes: ENSLAFG00000002913 or ALDH1A3 or ENSLAFG00000016203

60. HMR_7037
   NADPH + trichloroacetate => chloride + dichloroacetate + NADP+  (cytosol)

61. HMR_7038, EC 1.1.1.1
   chloral hydrate + H+ + NADH => H2O + NAD+ + trichloroethanol  (cytosol)
   Genes: LOC100670136 or ADHFE1 or LOC100673473 or LOC100658488 or LOC100657356

62. HMR_7036, EC 1.14.14.1
   H+ + 2 NADPH + 2 O2 + trichloroethanol => 3 H2O + 2 NADP+ + trichloroacetate  (cytosol)
   Genes: LOC100665901 or ENSLAFG00000025597 or ENSLAFG00000026641 or LOC100677295

63. HMR_7039, EC 2.4.1.17
   trichloroethanol + UDP-glucuronate => H+ + trichloroethanol glucuronide + UDP  (cytosol)
   Genes: UGT3A2 or ENSLAFG00000026824 or ENSLAFG00000027547 or ENSLAFG00000028113 or ENSLAFG00000028119 or ENSLAFG00000028691 or ENSLAFG00000028960 or LOC100665991 or LOC100662603 or ENSLAFG00000030587 or ENSLAFG00000030781 or ENSLAFG00000031067 or ENSLAFG00000031087 or ENSLAFG00000031114 or ENSLAFG00000031174

64. HMR_7040, EC 1.14.14.1
   bromobenzene + H+ + NADPH + O2 => bromobenzene-3,4-oxide + H2O + NADP+  (cytosol)
   Genes: LOC100665901 or ENSLAFG00000025597 or ENSLAFG00000026641 or LOC100677295

65. HMR_7042, EC 3.3.2.9
   bromobenzene-3,4-oxide + H2O => bromobenzene-3,4-dihydrodiol  (cytosol)
   Genes: EPHX1

66. HMR_7047
   bromobenzene-3,4-dihydrodiol => 4-bromocatechol + 2 H+  (cytosol)

67. HMR_7046
   4-bromocatechol => 4-bromo-3,5-cyclohexadiene-1,2-dione + 2 H+  (cytosol)

68. HMR_7043
   bromobenzene-3,4-oxide => 4-bromophenol  (cytosol)

69. HMR_7045
   4-bromophenol-2,3-epoxide => 4-bromocatechol  (cytosol)

70. HMR_7048, EC 1.14.14.1
   bromobenzene + H+ + NADPH + O2 <=> bromobenzene-2,3-oxide + H2O + NADP+  (cytosol)
   Genes: LOC100665901 or ENSLAFG00000025597 or ENSLAFG00000026641 or LOC100677295

71. HMR_7049
   2-bromophenol <=> bromobenzene-2,3-oxide  (cytosol)

72. HMR_7051, EC 3.3.2.9
   bromobenzene-2,3-oxide + H2O => bromobenzene-2,3-dihydrodiol  (cytosol)
   Genes: EPHX1

73. HMR_7052, EC 1.14.14.1
   7,12-dimethylbenz[a]anthracene + H+ + NADPH + O2 => 1a,11b-dihydro-4,9-dimethylbenz[a]anthra[3,4-b]oxirene + H2O + NADP+  (cytosol)
   Genes: ENSLAFG00000026641

74. HMR_7055, EC 3.3.2.9
   1a,11b-dihydro-4,9-dimethylbenz[a]anthra[3,4-b]oxirene + H2O => trans-3,4-dihydro-3,4-dihydroxy-7,12-dimethylbenz[a]anthracene  (cytosol)
   Genes: EPHX1

75. HMR_7056, EC 1.14.14.1
   H+ + NADPH + O2 + trans-3,4-dihydro-3,4-dihydroxy-7,12-dimethylbenz[a]anthracene => (1aalpha,2beta,3alpha,11calpha)-1a,2,3,11c-tetrahydro-6,11-dimethylbenzo[6,7]phenanthro[3,4-b]oxirene-2,3-diol + H2O + NADP+  (cytosol)
   Genes: LOC100665901 or ENSLAFG00000025597 or ENSLAFG00000026641 or LOC100677295

76. HMR_7053, EC 1.14.14.1
   7,12-dimethylbenz[a]anthracene + H+ + NADPH + O2 => 7-hydroxymethyl-12-methylbenz[a]anthracene + H2O + NADP+  (cytosol)
   Genes: LOC100665901 or ENSLAFG00000025597 or ENSLAFG00000026641 or LOC100677295

77. HMR_7057, EC 2.8.2.14
   7-hydroxymethyl-12-methylbenz[a]anthracene + PAPS => 7-hydroxymethyl-12-methylbenz[a]anthracene sulfate + PAP  (cytosol)
   Genes: ENSLAFG00000025981 or ENSLAFG00000026535

78. HMR_7054, EC 1.14.14.1
   7,12-dimethylbenz[a]anthracene + H+ + NADPH + O2 => 7,12-dimethylbenz[a]anthracene 5,6-oxide + H2O + NADP+  (cytosol)
   Genes: LOC100665901 or ENSLAFG00000025597 or ENSLAFG00000026641 or LOC100677295

79. HMR_7058, EC 3.3.2.9
   7,12-dimethylbenz[a]anthracene 5,6-oxide + H2O => trans-5,6-dihydro-5,6-dihydroxy-7,12-dimethylbenz[a]anthracene  (cytosol)
   Genes: EPHX1

80. HMR_7059, EC 1.1.1.146, 1.1.1.184, 1.3.1.20
   4-(n-nitrosomethylamino)-1-(3-pyridyl)-1-butanone + H+ + NADPH => 4-(methylnitrosamino)-1-(3-pyridyl)-1-butanol + NADP+  (cytosol)
   Genes: HSD11B1 or CBR3 or DHDH or ENSLAFG00000028208 or ENSLAFG00000030604

81. HMR_7063
   4-(methylnitrosamino)-1-(3-pyridyl)-1-butanol + H+ + NADPH + O2 => 1-(methylnitrosoamino)-4-(3-pyridinyl)-1,4-butanediol + H2O + NADP+  (cytosol)
   Genes: ENSLAFG00000028408 or ENSLAFG00000030541

82. HMR_7073
   1-(methylnitrosoamino)-4-(3-pyridinyl)-1,4-butanediol => 5-(3-pyridyl)-2-hydroxytetrahydrofuran + N-nitrosomethanamine  (cytosol)

83. HMR_7074
   5-(3-pyridyl)-2-hydroxytetrahydrofuran + NADPH + O2 => gamma-hydroxy-3-pyridinebutanoate + H2O + NADP+  (cytosol)

84. HMR_7064
   4-(methylnitrosamino)-1-(3-pyridyl)-1-butanol + H+ + NADPH + O2 => alpha-[3-[(hydroxymethyl)nitrosoamino]propyl]-3-pyridinemethanol + H2O + NADP+  (cytosol)
   Genes: ENSLAFG00000028408 or ENSLAFG00000030541

85. HMR_7077
   alpha-[3-[(hydroxymethyl)nitrosoamino]propyl]-3-pyridinemethanol => alpha-[3-(nitrosoamino)propyl]-3-pyridinemethanol + formaldehyde  (cytosol)

86. HMR_7075
   alpha-[3-(nitrosoamino)propyl]-3-pyridinemethanol => 1-(3-pyridinyl)-1,4-butanediol + nitrogen  (cytosol)

87. HMR_7076
   1-(3-pyridinyl)-1,4-butanediol + NADPH + O2 => gamma-hydroxy-3-pyridinebutanoate + 2 H+ + H2O + NADP+  (cytosol)

88. HMR_7065, EC 2.4.1.17
   4-(methylnitrosamino)-1-(3-pyridyl)-1-butanol + UDP-glucuronate => 4-(methylnitrosamino)-1-(3-pyridyl)-1-butanol glucuronide + UDP  (cytosol)
   Genes: UGT3A2 or ENSLAFG00000026824 or ENSLAFG00000027547 or ENSLAFG00000028113 or ENSLAFG00000028119 or ENSLAFG00000028691 or ENSLAFG00000028960 or LOC100665991 or LOC100662603 or ENSLAFG00000030587 or ENSLAFG00000030781 or ENSLAFG00000031067 or ENSLAFG00000031087 or ENSLAFG00000031114 or ENSLAFG00000031174

89. HMR_7066, EC 2.4.1.17
   4-(methylnitrosamino)-1-(3-pyridyl)-1-butanol + UDP-glucuronate => NNAL-N-glucuronide + UDP  (cytosol)
   Genes: UGT3A2 or ENSLAFG00000026824 or ENSLAFG00000027547 or ENSLAFG00000028113 or ENSLAFG00000028119 or ENSLAFG00000028691 or ENSLAFG00000028960 or LOC100665991 or LOC100662603 or ENSLAFG00000030587 or ENSLAFG00000030781 or ENSLAFG00000031067 or ENSLAFG00000031087 or ENSLAFG00000031114 or ENSLAFG00000031174

90. HMR_7067
   4-(methylnitrosamino)-1-(3-pyridyl)-1-butanol + H+ + NADPH + O2 => 4-(methylnitrosamino)-1-(3-pyridyl-N-oxide)-1-butanol + H2O + NADP+  (cytosol)

91. HMR_7060, EC 1.14.14.1
   4-(n-nitrosomethylamino)-1-(3-pyridyl)-1-butanone + H+ + NADPH + O2 => 4-[(hydroxymethyl)nitrosoamino]-1-(3-pyridinyl)-1-butanone + H2O + NADP+  (cytosol)
   Genes: LOC100665901 or ENSLAFG00000025597 or ENSLAFG00000026641 or LOC100677295

92. HMR_7068
   4-[(hydroxymethyl)nitrosoamino]-1-(3-pyridinyl)-1-butanone => 4-(nitrosoamino)-1-(3-pyridinyl)-1-butanone + formaldehyde  (cytosol)

93. HMR_7069
   4-(nitrosoamino)-1-(3-pyridinyl)-1-butanone => 4-hydroxy-1-(3-pyridinyl)-1-butanone + nitrogen  (cytosol)

94. HMR_7070
   4-hydroxy-1-(3-pyridinyl)-1-butanone + NADPH + O2 => 3-succinoylpyridine + H+ + H2O + NADP+  (cytosol)

95. HMR_7061, EC 1.14.14.1
   4-(n-nitrosomethylamino)-1-(3-pyridyl)-1-butanone + H+ + NADPH + O2 => 4-hydroxy-4-(methylnitrosoamino)-1-(3-pyridinyl)-1-butanone + H2O + NADP+  (cytosol)
   Genes: ENSLAFG00000028408 or ENSLAFG00000028823 or ENSLAFG00000030541 or ENSLAFG00000030928

96. HMR_7071
   4-hydroxy-4-(methylnitrosoamino)-1-(3-pyridinyl)-1-butanone => 4-oxo-1-(3-pyridyl)-1-butanone + N-nitrosomethanamine  (cytosol)

97. HMR_7072
   4-oxo-1-(3-pyridyl)-1-butanone + H+ + NADPH + O2 => 3-succinoylpyridine + H2O + NADP+  (cytosol)

98. HMR_7062
   4-(n-nitrosomethylamino)-1-(3-pyridyl)-1-butanone + H+ + NADPH + O2 => 4-(methylnitrosamino)-1-(1-oxido-3-pyridinyl)-1-butanone + H2O + NADP+  (cytosol)

99. HMR_7078, EC 1.14.14.1
   1-nitronaphthalene + 2 H+ + NADPH + O2 => 1-nitronaphthalene-5,6-oxide + H2O + NADP+  (cytosol)
   Genes: LOC100665901 or ENSLAFG00000025597 or ENSLAFG00000026641 or LOC100677295

100. HMR_7081, EC 3.3.2.9
   1-nitronaphthalene-5,6-oxide + H2O => 1-nitro-5,6-dihydroxy-dihydronaphthalene  (cytosol)
   Genes: EPHX1

101. HMR_7082, EC 1.14.14.1
   1-nitronaphthalene + 2 H+ + NADPH + O2 => 1-nitronaphthalene-7,8-oxide + H2O + NADP+  (cytosol)
   Genes: LOC100665901 or ENSLAFG00000025597 or ENSLAFG00000026641 or LOC100677295

102. HMR_7085
   1-nitronaphthalene + 3 H+ => 1-nitrosonaphthalene + H2O  (cytosol)

103. HMR_7086
   1-nitrosonaphthalene + 2 H+ => N-hydroxy-1-aminonaphthalene  (cytosol)

104. HMR_7087
   2 H+ + N-hydroxy-1-aminonaphthalene => 1-naphthylamine + H2O  (cytosol)

105. HMR_7088, EC 1.14.14.1
   1,1-dichloroethylene + H+ + NADPH + O2 => 2,2-dichloroacetaldehyde + H2O + NADP+  (cytosol)
   Genes: LOC100665901 or ENSLAFG00000025597 or ENSLAFG00000026641 or LOC100677295

106. HMR_7090
   2,2-dichloroacetaldehyde + H2O => 2,2-dichloro-1,1-ethanediol  (cytosol)

107. HMR_7091, EC 1.14.14.1
   1,1-dichloroethylene + H+ + NADPH + O2 => 1,1-dichloroethylene epoxide + H2O + NADP+  (cytosol)
   Genes: LOC100665901 or ENSLAFG00000025597 or ENSLAFG00000026641 or LOC100677295

108. HMR_7096, EC 1.14.14.1
   1,1-dichloroethylene + H+ + NADPH + O2 => chloroacetyl chloride + H2O + NADP+  (cytosol)
   Genes: LOC100665901 or ENSLAFG00000025597 or ENSLAFG00000026641 or LOC100677295

109. HMR_7098
   chloroacetyl chloride + H2O => chloride + chloroacetic acid + 2 H+  (cytosol)

110. HMR_7688, EC 2.8.2.1
   PAPS + PNP => 4-nitrophenyl-sulfate + H+ + PAP  (cytosol)
   Genes: LOC104845733 or ENSLAFG00000028750 or ENSLAFG00000030225

111. HMR_8040, EC 1.14.14.1
   coumarin + H+ + NADPH + O2 => H2O + NADP+ + umbelliferone  (cytosol)
   Genes: ENSLAFG00000028408 or ENSLAFG00000030541

112. HMR_8055, EC 1.14.13.32
   H+ + NADPH + nifedipine + O2 => H2O + hydroxy-nifedipine + NADP+  (cytosol)
   Genes: ENSLAFG00000025597 or LOC100677295

113. HMR_6536, EC 1.11.1.7
   H+ + hypochlorite + nitrite <=> H2O + nitryl-chloride  (cytosol)
   Genes: EPX or PXDN or LPO or PRDX6
   Evidence: PMID 9450756

114. HMR_9569, EC 3.1.3.1, 3.1.3.2, 3.1.3.41
   4-nitrophenyl-phosphate + H2O => Pi + PNP  (extracellular)
   Genes: ACP4 or ALPI or ACP1 or ACP3 or PXYLP1 or ALDH1A3 or ACP6 or ENSLAFG00000016203 or ACP2 or ALPL or ACP5
   Evidence: PMID 11797369, 1730777, 388794

115. Unspecific Monooxygenase, EC 1.14.14.1
   benzo[a]pyrene + H+ + NADPH + O2 => H2O + NADP+ + Benzo[A]Pyrene-2,3-Oxide  (cytosol)

116. Microsomal Epoxide Hydrolase, EC 3.3.2.9
   H2O + Benzo[A]Pyrene-2,3-Oxide => Benzo[A]Pyrene-2,3-Diol  (cytosol)
   Genes: EPHX2

117. Unspecific Monooxygenase, EC 1.14.14.1
   H+ + NADPH + O2 + benzo[a]pyrene => H2O + NADP+ + Benzo[A]Pyrene-2,3-Oxide  (endoplasmic reticulum)
   Genes: LOC100672903 or LOC100669426 or LOC100674617 or ENSLAFG00000011542 or LOC100670142 or ENSLAFG00000013189 or LOC100665901 or ENSLAFG00000022626 or ENSLAFG00000025597 or ENSLAFG00000025967 or LOC100666189 or ENSLAFG00000026641 or ENSLAFG00000027100 or ENSLAFG00000028408 or ENSLAFG00000028823 or LOC100677295 or ENSLAFG00000030083 or ENSLAFG00000030541 or ENSLAFG00000030928

118. Microsomal Epoxide Hydrolase, EC 3.3.2.9
   H2O + Benzo[A]Pyrene-2,3-Oxide => Benzo[A]Pyrene-2,3-Diol  (endoplasmic reticulum)
   Genes: EPHX1

119. Microsomal Epoxide Hydrolase, EC 3.3.2.9
   H2O + Benzo[A]Pyrene-2,3-Oxide => Benzo[A]Pyrene-2,3-Diol  (peroxisome)
   Genes: EPHX2

120. Microsomal Epoxide Hydrolase, EC 3.3.2.9
   H2O + benzo[a]pyrene-4,5-oxide => 2 H+ + Benzo[A]Pyrene-4,5-Diol  (endoplasmic reticulum)
   Genes: EPHX1

121. Microsomal Epoxide Hydrolase, EC 3.3.2.9
   H2O + benzo[a]pyrene-4,5-oxide => 2 H+ + Benzo[A]Pyrene-4,5-Diol  (peroxisome)
   Genes: EPHX2

122. Microsomal Epoxide Hydrolase, EC 3.3.2.9
   H2O + benzo[a]pyrene-9,10-oxide => 2 H+ + Benzo[A]Pyrene-9,10-Diol  (endoplasmic reticulum)
   Genes: EPHX1

123. Microsomal Epoxide Hydrolase, EC 3.3.2.9
   H2O + benzo[a]pyrene-9,10-oxide => 2 H+ + Benzo[A]Pyrene-9,10-Diol  (peroxisome)
   Genes: EPHX2

124. Unspecific Monooxygenase, EC 1.14.14.1
   7,12-dimethylbenz[a]anthracene + H+ + NADPH + O2 => H2O + NADP+ + 7,12-Dimethylbenz[A]Anthracene-3,4-Oxide  (cytosol)

125. Microsomal Epoxide Hydrolase, EC 3.3.2.9
   H2O + 7,12-Dimethylbenz[A]Anthracene-3,4-Oxide => 7,12-Dimethylbenz[A]Anthracene-3,4-Diol  (cytosol)
   Genes: EPHX2

126. Unspecific Monooxygenase, EC 1.14.14.1
   H+ + NADPH + O2 + 7,12-Dimethylbenz[A]Anthracene-3,4-Diol => H2O + NADP+ + 7,12-Dimethylbenz[A]Anthracene-3,4-Diol-1,2-Epoxide  (cytosol)

127. Unspecific Monooxygenase, EC 1.14.14.1
   H+ + NADPH + O2 + 7,12-dimethylbenz[a]anthracene => H2O + NADP+ + 7,12-Dimethylbenz[A]Anthracene-3,4-Oxide  (endoplasmic reticulum)
   Genes: LOC100672903 or LOC100669426 or LOC100674617 or ENSLAFG00000011542 or LOC100670142 or ENSLAFG00000013189 or LOC100665901 or ENSLAFG00000022626 or ENSLAFG00000025597 or ENSLAFG00000025967 or LOC100666189 or ENSLAFG00000026641 or ENSLAFG00000027100 or ENSLAFG00000028408 or ENSLAFG00000028823 or LOC100677295 or ENSLAFG00000030083 or ENSLAFG00000030541 or ENSLAFG00000030928

128. Microsomal Epoxide Hydrolase, EC 3.3.2.9
   H2O + 7,12-Dimethylbenz[A]Anthracene-3,4-Oxide => 7,12-Dimethylbenz[A]Anthracene-3,4-Diol  (endoplasmic reticulum)
   Genes: EPHX1

129. Unspecific Monooxygenase, EC 1.14.14.1
   H+ + NADPH + O2 + 7,12-Dimethylbenz[A]Anthracene-3,4-Diol => H2O + NADP+ + 7,12-Dimethylbenz[A]Anthracene-3,4-Diol-1,2-Epoxide  (endoplasmic reticulum)
   Genes: LOC100672903 or LOC100669426 or LOC100674617 or ENSLAFG00000011542 or LOC100670142 or ENSLAFG00000013189 or LOC100665901 or ENSLAFG00000022626 or ENSLAFG00000025597 or ENSLAFG00000025967 or LOC100666189 or ENSLAFG00000026641 or ENSLAFG00000027100 or ENSLAFG00000028408 or ENSLAFG00000028823 or LOC100677295 or ENSLAFG00000030083 or ENSLAFG00000030541 or ENSLAFG00000030928

130. Microsomal Epoxide Hydrolase, EC 3.3.2.9
   H2O + 7,12-Dimethylbenz[A]Anthracene-3,4-Oxide => 7,12-Dimethylbenz[A]Anthracene-3,4-Diol  (peroxisome)
   Genes: EPHX2

131. Unspecific Monooxygenase, EC 1.14.14.1
   H+ + NADPH + O2 + Dibenzo[A,L]Pyrene => H2O + NADP+ + Dibenzo[A,L]Pyrene-11,12-Epoxide  (cytosol)

132. Microsomal Epoxide Hydrolase, EC 3.3.2.9
   H2O + Dibenzo[A,L]Pyrene-11,12-Epoxide => Dibenzo[A,L]Pyrene-11,12-Diol  (cytosol)
   Genes: EPHX2

133. Unspecific Monooxygenase, EC 1.14.14.1
   NADPH + O2 + Dibenzo[A,L]Pyrene-11,12-Diol => H+ + H2O + NADP+ + Dibenzo[A,L]Pyrene-11,12-Diol-13,14-Epoxide  (cytosol)

134. Unspecific Monooxygenase, EC 1.14.14.1
   H+ + NADPH + O2 + Dibenzo[A,L]Pyrene => H2O + NADP+ + Dibenzo[A,L]Pyrene-11,12-Epoxide  (endoplasmic reticulum)
   Genes: LOC100672903 or LOC100669426 or LOC100674617 or ENSLAFG00000011542 or LOC100670142 or ENSLAFG00000013189 or LOC100665901 or ENSLAFG00000022626 or ENSLAFG00000025597 or ENSLAFG00000025967 or LOC100666189 or ENSLAFG00000026641 or ENSLAFG00000027100 or ENSLAFG00000028408 or ENSLAFG00000028823 or LOC100677295 or ENSLAFG00000030083 or ENSLAFG00000030541 or ENSLAFG00000030928

135. Microsomal Epoxide Hydrolase, EC 3.3.2.9
   H2O + Dibenzo[A,L]Pyrene-11,12-Epoxide => Dibenzo[A,L]Pyrene-11,12-Diol  (endoplasmic reticulum)
   Genes: EPHX1

136. Unspecific Monooxygenase, EC 1.14.14.1
   NADPH + O2 + Dibenzo[A,L]Pyrene-11,12-Diol => H+ + H2O + NADP+ + Dibenzo[A,L]Pyrene-11,12-Diol-13,14-Epoxide  (endoplasmic reticulum)
   Genes: LOC100672903 or LOC100669426 or LOC100674617 or ENSLAFG00000011542 or LOC100670142 or ENSLAFG00000013189 or LOC100665901 or ENSLAFG00000022626 or ENSLAFG00000025597 or ENSLAFG00000025967 or LOC100666189 or ENSLAFG00000026641 or ENSLAFG00000027100 or ENSLAFG00000028408 or ENSLAFG00000028823 or LOC100677295 or ENSLAFG00000030083 or ENSLAFG00000030541 or ENSLAFG00000030928

137. Microsomal Epoxide Hydrolase, EC 3.3.2.9
   H2O + Dibenzo[A,L]Pyrene-11,12-Epoxide => Dibenzo[A,L]Pyrene-11,12-Diol  (peroxisome)
   Genes: EPHX2

Boundary reactions, extracellular, both ways: lovastatin-hydroxyacid form; pitavastatin-M13.